pyruvate decarboxylation to acetyl CoA

Organism: Zea mays Oh7B
Source: MaizeGDB_E2P2_Oh7B E2P2 pathway table (computationally predicted pathway/genome database)

Identifier: PYRUVDEHYD-PWY
Synonyms: pyruvate dehydrogenase complex; acetyl-CoA biosynthesis I (pyruvate dehydrogenase complex); pyruvic acid decarboxylation to acetyl CoA; pyruvate dehydrogenase system
Pathway class: Acetyl-CoA Biosynthesis; Carboxylic Acid Degradation
Linked pathways: pyruvate -> Glycolysis; acetyl-CoA -> TCA cycle
Evidence in the reference record: experimental

Summary (from the reference record of this pathway):
General Information: 2-Oxo acid dehydrogenase complexes convert 2-oxo acids to the corresponding acyl-CoA derivatives in an irreversible reaction. Five members of this family are known at present, including the pyruvate dehydrogenase complex, the 2-oxoglutarate dehydrogenase complex, the branched-chain α-keto acid dehydrogenase complex, the glycine dehydrogenase complex, and the acetoin dehydrogenase complex. The 2-oxo acid dehydrogenase complexes share a common structure. They consist of three main components, namely a 2-oxo acid dehydrogenase (E1), a dihydrolipoamide acyltransferase (E2), and dihydrolipoamide dehydrogenase (E3). Plants have two forms of pyruvate dehydrogenase complex, one in the plastid and the other in the mitochondrion. The two complexes have distinct physiological roles. The plastid pyruvate dehydrogenase complex provides the main acetyl-CoA source for de novo fatty acid biosynthesis (fatty acid biosynthesis initiation I). The mitochondrial complex provides acetyl-CoA for the TCA cycle II (plants and fungi) cycle and NADH for oxidative phosphorylation. Both complexes are feedback inhibited by acetyl-CoA and NADH. However the two complexes differ in other aspects of enzyme characteristics. The mitochondrial complex but not the plastid one is regulated by phosphorylation. The plastid complex requires higher Mg2+ concentration and more alkaline pH for maximal enzyme activity [PMID 12631264].

Reactions in order:
1. coenzyme A + a [pyruvate dehydrogenase E2 protein] N6-S-acetyldihydrolipoyl-L-lysine => acetyl-CoA + a [pyruvate dehydrogenase E2 protein] N6-dihydrolipoyl-L-lysine (EC 2.3.1.12; RXN0-1133)
   enzyme: dihydrolipoyllysine-residue acetyltransferase, encoded by Zm00038ab042880, Zm00038ab063340, Zm00038ab141620, Zm00038ab181990, Zm00038ab208670, Zm00038ab244910, Zm00038ab290830, Zm00038ab319180, Zm00038ab319810, Zm00038ab383880
   follows step 3
2. a [pyruvate dehydrogenase E2 protein] N6-dihydrolipoyl-L-lysine + NAD+ => a [pyruvate dehydrogenase E2 protein] N6-lipoyl-L-lysine + NADH + H+ (EC 1.8.1.4; RXN0-1132)
   enzyme: dihydrolipoyl dehydrogenase, encoded by Zm00038ab133790, Zm00038ab288850, Zm00038ab348540, Zm00038ab348870, Zm00038ab353670
3. pyruvate + a [pyruvate dehydrogenase E2 protein] N6-lipoyl-L-lysine + H+ => a [pyruvate dehydrogenase E2 protein] N6-S-acetyldihydrolipoyl-L-lysine + CO2 (EC 1.2.4.1; RXN0-1134)
   enzyme: pyruvate dehydrogenase (acetyl-transferring), encoded by Zm00038ab033140, Zm00038ab038100, Zm00038ab051900, Zm00038ab090430, Zm00038ab104790, Zm00038ab142650, Zm00038ab197910, Zm00038ab259120, Zm00038ab325630, Zm00038ab421950

Genes (25): Zm00038ab042880, Zm00038ab063340, Zm00038ab141620, Zm00038ab181990, Zm00038ab208670, Zm00038ab244910, Zm00038ab290830, Zm00038ab319180, Zm00038ab319810, Zm00038ab383880, Zm00038ab133790, Zm00038ab288850, Zm00038ab348540, Zm00038ab348870, Zm00038ab353670, Zm00038ab033140, Zm00038ab038100, Zm00038ab051900, Zm00038ab090430, Zm00038ab104790, Zm00038ab142650, Zm00038ab197910, Zm00038ab259120, Zm00038ab325630, Zm00038ab421950
